One subsystem of AGORA2 Eremococcus coleocola ACS 139 V Col8, a genome-scale metabolic model of Eremococcus coleocola ACS 139 V Col8, version 2.01: 4 reactions and 5 genes.

1. Ferroxidase, EC 1.16.3.1
   4 Fe2+ + 4 H+ + O2 -> 4 Fe3+ + 2 H2O  (cytosol)
   Genes: HMPREF9257_RS05975

2. GTP diphosphokinase, EC 2.7.6.5
   ATP + GTP -> AMP + Guanosine 3-diphosphate 5-triphosphate + H+  (cytosol)
   Genes: HMPREF9257_RS00760 or (HMPREF9257_RS02235 or HMPREF9257_RS05030)

3. Riboflavin Kinase, EC 2.7.1.26
   ATP + Riboflavin -> ADP + FMN + H+  (cytosol)
   Genes: HMPREF9257_RS06450 and HMPREF9257_RS06450

4. FMN Adenylyltransferase, EC 2.7.7.2
   ATP + FMN + H+ -> FAD + Diphosphate  (cytosol)
   Genes: HMPREF9257_RS06450 and HMPREF9257_RS06450

Subsystem: Vitamin B2 metabolism